Tetrahydrofolate interconversion in Methylovirgula ligni

Class: One-carbon metabolism. Proteins placed by automatic annotation (unreviewed entries).

Member: glycine hydroxymethyltransferase (EC 2.1.2.1); D-alanine 2-hydroxymethyltransferase (EC 2.1.2.7). Genes: glyA (DES32_2298, A0A3D9Z513)
  (6R)-5,10-methylene-5,6,7,8-tetrahydrofolate + glycine + H2O = (6S)-5,6,7,8-tetrahydrofolate + L-serine [RHEA:15481]
  (6R)-5,10-methylene-5,6,7,8-tetrahydrofolate + D-alanine + H2O = 2-methylserine + (6S)-5,6,7,8-tetrahydrofolate [RHEA:10064]
Member: methylenetetrahydrofolate reductase (NADH) (EC 1.5.1.54); methylenetetrahydrofolate reductase [NAD(P)H] (EC 1.5.1.20). Genes: DES32_1364 (A0A3D9YZC7)
  (6S)-5-methyl-5,6,7,8-tetrahydrofolate + NAD(+) = (6R)-5,10-methylene-5,6,7,8-tetrahydrofolate + NADH + H(+) [RHEA:19821]
Member: formate--tetrahydrofolate ligase (EC 6.3.4.3). Genes: fhs (DES32_1738, A0A3D9YZM3)
  (6S)-5,6,7,8-tetrahydrofolate + formate + ATP = (6R)-10-formyltetrahydrofolate + ADP + phosphate [RHEA:20221]
